Urate degradation in Sordaria macrospora k-hell

Class: Purine metabolism. Proteins placed by automatic annotation (unreviewed entries).

Sub-pathway: (S)-allantoin from urate
Step 1 of 3: factor independent urate hydroxylase (EC 1.7.3.3). Genes: SMAC_02127 (F7W118)
  urate + O2 + H2O = 5-hydroxyisourate + H2O2 [RHEA:21368]
